One subsystem of AGORA2 Escherichia coli ERR2221214, a genome-scale metabolic model of Escherichia coli ERR2221214, version 2.01: 19 reactions and 8 genes.

reaction | equation | compartment | EC | gene rule | PMID
Cobinamide adenyltransferase | ATP + Cobinamide + proton <-> Adenosyl cobinamide + triphosphate(5-) | cytosol | 2.5.1.17 | ERR2221214.contigs.RAST.CDS.742 | -
Adenosyl cobinamide kinase | Adenosyl cobinamide + ATP -> Adenosyl cobinamide phosphate + ADP + proton | cytosol | 2.7.1.156 | ERR2221214.contigs.RAST.CDS.4076 | -
Adenosyl cobinamide phosphate guanyltransferase | Adenosyl cobinamide phosphate + GTP + proton -> Adenosine-GDP-cobinamide + Diphosphate | cytosol | 2.7.1.156 | ERR2221214.contigs.RAST.CDS.4076 | -
Adenosylcobalamin 5-phosphate synthase | Adenosine-GDP-cobinamide + N1-(alpha-D-ribosyl)-5,6-dimethylbenzimidazole -> Adenosylcobalamin + GMP + proton | cytosol | 3.1.3.73 | ERR2221214.contigs.RAST.CDS.4075 | -
cob(I)alamin adenosyltransferase | ATP + Cob(I)alamin + proton <-> Adenosylcobalamin + triphosphate(5-) | cytosol | 2.5.1.17 | - | -
Adenosyl cobinamide kinase (GTP) | Adenosyl cobinamide + GTP -> Adenosyl cobinamide phosphate + GDP + proton | cytosol | 2.7.1.156 | ERR2221214.contigs.RAST.CDS.4076 | -
NADH cobIIalamin oxidoreductase | 2 Cob(I)alamin + proton + Nicotinamide adenine dinucleotide <-> 2 Cob(II)alamin + Nicotinamide adenine dinucleotide - reduced | cytosol | 1.16.1.4 | ERR2221214.contigs.RAST.CDS.4095 | -
precorrin-4 C11-methyltransferase | S-Adenosyl-L-methionine + cobalt-precorrin 4 -> S-Adenosyl-L-homocysteine + cobalt-precorrin 5 + proton | cytosol | 2.1.1.133 | - | -
S adenosyl L methionine precorrin 1 C methyltransferase | S-Adenosyl-L-methionine + Precorrin 1 <-> S-Adenosyl-L-homocysteine + dihydrosirohydrochlorin | cytosol | - | ERR2221214.contigs.RAST.CDS.2715 | -
S adenosyl L methionine uroporphyrinogen III C methyltransferase | S-Adenosyl-L-methionine + Uroporphyrinogen III <-> S-Adenosyl-L-homocysteine + proton + Precorrin 1 | cytosol | - | ERR2221214.contigs.RAST.CDS.2715 | -
sirohydrochlorin dehydrogenase (NAD) | dihydrosirohydrochlorin + Nicotinamide adenine dinucleotide -> proton + Nicotinamide adenine dinucleotide - reduced + sirohydrochlorin | cytosol | 1.3.1.76, 2.1.1.107 | - | -
sirohydrochlorin ferrochelatase | Fe2+ + sirohydrochlorin -> 3 proton + Siroheme | cytosol | 2.1.1.107, 1.3.1.76, 4.99.1.4 | ERR2221214.contigs.RAST.CDS.2715 | -
precorrin-5 C1-methyltransferase | S-Adenosyl-L-methionine + cobalt-precorrin 5 + Water -> Acetaldehyde + S-Adenosyl-L-homocysteine + cobalt-precorrin 6 + proton | cytosol | 2.1.1.- | - | -
Oxygen Independent coproporphyrinogen-III oxidase | 2 S-Adenosyl-L-methionine + Coproporphyrinogen III -> 2 Carbon dioxide + 2 5-Deoxyadenosine + 2 L-methionine + Protoporphyrinogen IX | cytosol | 1.3.99.22 | ERR2221214.contigs.RAST.CDS.1671 | -
protoporphyrinogen oxidase (anaerobic) | 3 Fumarate + Protoporphyrinogen IX -> Protoporphyrin + 3 Succinate | cytosol | 1.3.3.4 | ERR2221214.contigs.RAST.CDS.553 | -
cob(II)yrinic acid a,c-diamide reductase | 2 Cob(II)yrinate a,c diamide + Nicotinamide adenine dinucleotide - reduced -> 2 Cob(I)yrinate a,c diamide + proton + Nicotinamide adenine dinucleotide | cytosol | 1.16.8.1 | - | -
cob(I)yrinic acid a,c-diamide adenosyltransferase | ATP + Cob(I)yrinate a,c diamide + proton -> Adenosyl cobyrinate diamide + triphosphate(5-) | cytosol | 2.5.1.17 | ERR2221214.contigs.RAST.CDS.742 | -
L threonine kinase | ATP + L-threonine -> ADP + proton + L-Threonine O-3-phosphate | cytosol | 2.7.1.177 | - | -
alpha-ribazole 5-phosphate phosphatase | N1-(5-Phospho-alpha-D-ribosyl)-5,6-dimethylbenzimidazole + Water -> hydrogenphosphate + N1-(alpha-D-ribosyl)-5,6-dimethylbenzimidazole | cytosol | 3.1.3.- | ERR2221214.contigs.RAST.CDS.2257 | -

Subsystem: Vitamin B12 metabolism